Pathway: Base excision repair - Herbaspirillum frisingense
KEGG pathway hfr03410
Organism: Herbaspirillum frisingense (Prokaryotes > Bacteria > Betaproteobacteria > Herbaspirillum)
Derived from the reference map by orthology, which does not show that the pathway is active here.
Class: Genetic Information Processing > Replication and repair

Genes
* nth (G5S34_09025): endonuclease III [K10773; EC 3.2.2.-, 4.2.99.18]
* G5S34_16905: uracil-DNA glycosylase [K03648; EC 3.2.2.27]
* mutY (G5S34_21335): A/G-specific adenine glycosylase [K03575; EC 3.2.2.31]
* mutM (G5S34_21340): bifunctional DNA-formamidopyrimidine glycosylase/DNA-(apurinic or apyrimidinic site) lyase [K10563; EC 3.2.2.23, 4.2.99.18]
* G5S34_10315: DNA-3-methyladenine glycosylase 2 family protein [K01247; EC 3.2.2.21]
* G5S34_07545: DNA-3-methyladenine glycosylase I [K01246; EC 3.2.2.20]
* G5S34_11715: uracil-DNA glycosylase [K21929; EC 3.2.2.27]
* xth (G5S34_16685): exodeoxyribonuclease III [K01142; EC 3.1.11.2]
* xth (G5S34_24500): exodeoxyribonuclease III [K01142; EC 3.1.11.2]
* polA (G5S34_02185): DNA polymerase I [K02335; EC 2.7.7.7]
* ligA (G5S34_11815): NAD-dependent DNA ligase LigA [K01972; EC 6.5.1.2]
